Protein homeostasis > ubiquitin-proteasome system > ubiquitin-fold protein deconjugation > RUB deconjugation > deneddylase activities
Triticum turgidum, MapMan bin assignment (PLAZA 5.0)

Identifier: 19.2.3.3.2
Parent bin: Protein homeostasis > ubiquitin-proteasome system > ubiquitin-fold protein deconjugation > RUB deconjugation
Child terms with annotated genes: Protein homeostasis > ubiquitin-proteasome system > ubiquitin-fold protein deconjugation > RUB deconjugation > deneddylase activities > hydrolase (UCH1/2) (4); Protein homeostasis > ubiquitin-proteasome system > ubiquitin-fold protein deconjugation > RUB deconjugation > deneddylase activities > hydrolase (UCH3) (6); Protein homeostasis > ubiquitin-proteasome system > ubiquitin-fold protein deconjugation > RUB deconjugation > deneddylase activities > deneddylase (DEN1) (2)

Protein homeostasis > ubiquitin-proteasome system > ubiquitin-fold protein deconjugation > RUB deconjugation > deneddylase activities > hydrolase (UCH1/2) (4):
TRITD6Av1G053080, TRITD6Av1G222200, TRITD6Bv1G065140, TRITD6Bv1G222800

Protein homeostasis > ubiquitin-proteasome system > ubiquitin-fold protein deconjugation > RUB deconjugation > deneddylase activities > hydrolase (UCH3) (6):
TRITD2Bv1G194060, TRITD2Av1G281980, TRITD2Bv1G248370, TRITD2Av1G232120, TRITD6Bv1G141650, TRITD6Av1G155650

Protein homeostasis > ubiquitin-proteasome system > ubiquitin-fold protein deconjugation > RUB deconjugation > deneddylase activities > deneddylase (DEN1) (2):
TRITD5Av1G116890 TRITD5Bv1G096060
